A KEGG organism pathway
Organism: Thermoflexus hugenholtzii (Prokaryotes > Bacteria > Chloroflexota > Thermoflexus)
Derived from the reference map by orthology, which does not show that the pathway is active here.
Only part of this genome's gene assignments is listed here.

Reaction sequence 1 (genes listed for only part of it):
Step 1: Acetyl-CoA + Oxaloacetate <=> Citrate. Reaction R00351.
Step 2: Citrate <=> cis-Aconitate. Citrate <=> cis-Aconitate + H2O (R01325, EC 4.2.1.3). Catalysed by aconitate hydratase A / 2-methylisocitrate dehydratase: acnA (KNN16_02335).
Step 3: cis-Aconitate <=> Isocitrate. Isocitrate <=> cis-Aconitate + H2O (R01900, EC 4.2.1.3). Catalysed by aconitate hydratase A / 2-methylisocitrate dehydratase: acnA.
Step 4: Isocitrate => Glyoxylate. Isocitrate <=> Succinate + Glyoxylate (R00479, EC 4.1.3.1). Catalysed by isocitrate/methylisocitrate lyase: aceA (KNN16_07645).
Step 5: Acetyl-CoA + Glyoxylate <=> (S)-Malate. (S)-Malate + CoA <=> Acetyl-CoA + H2O + Glyoxylate (R00472, EC 2.3.3.9). Catalysed by malate synthase: aceB (KNN16_07640).
Step 6: (S)-Malate <=> Oxaloacetate. (S)-Malate + NAD+ <=> Oxaloacetate + NADH + H+ (R00342, EC 1.1.1.37). Catalysed by malate dehydrogenase: mdh (KNN16_00015).

Further reactions:
Acetyl-CoA => Acetoacetyl-CoA. 2 Acetyl-CoA <=> CoA + Acetoacetyl-CoA (R00238, EC 2.3.1.9). Catalysed by acetyl-CoA C-acetyltransferase: KNN16_11460, KNN16_13075.
(2S)-Ethylmalonyl-CoA <=> (2R)-Ethylmalonyl-CoA (R09979, EC 5.1.99.1). Catalysed by methylmalonyl-CoA/ethylmalonyl-CoA epimerase: mce (KNN16_05505).
Propanoyl-CoA => (S)-Methylmalonyl-CoA. ATP + Propanoyl-CoA + HCO3- <=> ADP + Orthophosphate + (S)-Methylmalonyl-CoA (R01859, EC 6.4.1.3). Catalysed by propionyl-CoA carboxylase beta subunit: KNN16_12675.
(S)-Methylmalonyl-CoA => (R)-Methylmalonyl-CoA. (R)-Methylmalonyl-CoA <=> (S)-Methylmalonyl-CoA (R02765, EC 5.1.99.1). Catalysed by methylmalonyl-CoA/ethylmalonyl-CoA epimerase: mce.
(R)-Methylmalonyl-CoA <=> Succinyl-CoA (R00833, EC 5.4.99.2). Catalysed by methylmalonyl-CoA mutase, N-terminal domain: KNN16_12660.
Glycolate + Oxygen <=> Glyoxylate + Hydrogen peroxide (R00475, EC 1.1.3.15). Catalysed by glycolate dehydrogenase iron-sulfur subunit: KNN16_03500.
Glycine => L-Serine. 5,10-Methylenetetrahydrofolate + Glycine + H2O <=> Tetrahydrofolate + L-Serine (R00945, EC 2.1.2.1). Catalysed by glycine hydroxymethyltransferase: gcvT (KNN16_11715).
Glycine => Ammonia. Glycine + Tetrahydrofolate + NAD+ <=> 5,10-Methylenetetrahydrofolate + Ammonia + CO2 + NADH + H+ (R01221, EC 1.4.1.27). Catalysed by glycine cleavage system P protein (glycine dehydrogenase) subunit 1: gcvPA (KNN16_00270); glycine cleavage system P protein (glycine dehydrogenase) subunit 2: gcvPB (KNN16_00265); dihydrolipoyl dehydrogenase: lpdA (KNN16_02310); glycine cleavage system H protein: gcvH (KNN16_00275).
Formate <=> CO2. Formate + NAD+ <=> H+ + CO2 + NADH (R00519, EC 1.17.1.9). Catalysed by formate dehydrogenase iron-sulfur subunit: KNN16_09720; formate dehydrogenase subunit gamma: KNN16_09715.
Glycolate => Glyoxylate. Glycolate + Acceptor <=> Glyoxylate + Reduced acceptor (R00476, EC 1.1.99.14). Catalysed by glycolate dehydrogenase iron-sulfur subunit: KNN16_03500.
L-Glutamine + 2-Oxoglutarate => L-Glutamate. 2 L-Glutamate + 2 Oxidized ferredoxin <=> L-Glutamine + 2-Oxoglutarate + 2 Reduced ferredoxin + 2 H+ (R00021, EC 1.4.7.1). Catalysed by glutamate synthase (ferredoxin): gltB (KNN16_03195).
Acetate => Acetyl-CoA. ATP + Acetate + CoA <=> AMP + Diphosphate + Acetyl-CoA (R00235, EC 6.2.1.1). Catalysed by acetyl-CoA synthetase: acs (KNN16_09405).
4-Hydroxy-2-oxoglutarate <=> Pyruvate + Glyoxylate (R00470, EC 4.1.3.42). Catalysed by 2-dehydro-3-deoxyphosphogluconate aldolase / (4S)-4-hydroxy-2-oxoglutarate aldolase: eda (KNN16_07555).

The pathway described above: Glyoxylate and dicarboxylate metabolism - Thermoflexus hugenholtzii
KEGG pathway thug00630
Class: Metabolism > Carbohydrate metabolism

Modules complete in this genome:
Glyoxylate cycle (M00012)
